Path2Models BMID000000141562: Polycyclic aromatic hydrocarbon degradation
Organism: Burkholderia sp. (strain CCGE1003)
5 reactions and 10 genes.
The model assigns no subsystems; reactions are grouped by the KEGG pathway of their KEGG reaction, so a group may be only a fragment of its pathway. Arrows are two-way because the pipeline did not curate directions.

reaction | equation | compartment | EC | gene rule | PMID
Protocatechuate:oxygen 3,4-oxidoreductase (decyclizing) | 2 H(+) + 3-carboxy-cis,cis-muconate(3-) <=> 3,4-dihydroxybenzoate + dioxygen | intracellular | 1.13.11.3 | BC1003_4436 or BC1003_4437 or MetaCyc_GBXV_4511_MONOMER or MetaCyc_GBXV_4512_MONOMER | -
Protocatechuate:oxygen 4,5-oxidoreductase (decyclizing) | H(+) + 4-Carboxy-2-hydroxymuconate semialdehyde <=> 3,4-dihydroxybenzoate + dioxygen | intracellular | 1.13.11.8 | BC1003_5350 or BC1003_5351 | -
salicylate,NADH:oxygen oxidoreductase (1-hydroxylating, decarboxylating) | 2 H(+) + NADH(2-) + salicylate + dioxygen <=> CO(2) + catechol + H2O + NAD(+) | intracellular | 1.14.13.1 | BC1003_5913 | -
1-hydroxy-2-naphthoate,NADH:oxygen oxidoreductase (2-hydroxylating, decarboxylating) | 2 H(+) + NADH(2-) + 1-hydroxy-2-naphthoate + dioxygen <=> CO(2) + H2O + NAD(+) + naphthalene-1,2-diol | intracellular | 1.14.13.1, 1.14.13.135 | BC1003_5913 | -
R07687 | 2 H(+) + dioxygen + acene + 2 e(-) <=> Anthracene-9,10-dihydrodiol | intracellular | 1.14.-.- | BC1003_1566 or BC1003_3437 or BC1003_3801 | -